# Secondary metabolism > terpenoids > isoprenyl diphosphate biosynthesis > geranyl diphosphate synthase complex > catalytic subunit LSU/IDS11

Organism: Utricularia gibba
Source: MapMan bin assignment (PLAZA 5.0)

Genes assigned to this bin (1):
- unitig_748.g8756

Identifier: 9.1.3.1.1
Parent bin: Secondary metabolism > terpenoids > isoprenyl diphosphate biosynthesis > geranyl diphosphate synthase complex
